Organism: Catenovulum agarivorans DS-2. Proteins placed by automatic annotation (unreviewed entries).

Sub-pathway: L-serine from 3-phospho-D-glycerate
Step 1 of 3: phosphoglycerate dehydrogenase (EC 1.1.1.95); 2-oxoglutarate reductase (EC 1.1.1.399). Genes: DS2_18978 (W7QRU0), DS2_03290 (W7R1I9)
  (2R)-3-phosphoglycerate + NAD(+) = 3-phosphooxypyruvate + NADH + H(+) [RHEA:12641]
  (R)-2-hydroxyglutarate + NAD(+) = 2-oxoglutarate + NADH + H(+) [RHEA:49612]
Step 2 of 3: phosphoserine transaminase (EC 2.6.1.52). Genes: DS2_12168 (W7QKW2), serC (DS2_15234, W7QL77)
  O-phospho-L-serine + 2-oxoglutarate = 3-phosphooxypyruvate + L-glutamate [RHEA:14329]
  4-(phosphooxy)-L-threonine + 2-oxoglutarate = (R)-3-hydroxy-2-oxo-4-phosphooxybutanoate + L-glutamate [RHEA:16573]
Step 3 of 3: phosphoserine phosphatase (EC 3.1.3.3). Genes: DS2_01495 (W7QHD3)
  O-phospho-L-serine + H2O = L-serine + phosphate [RHEA:21208]
  O-phospho-D-serine + H2O = D-serine + phosphate [RHEA:24873]

Pathway: L-serine biosynthesis (amino-acid biosynthesis) in Catenovulum agarivorans DS-2.
